(S)-3-hydroxy-3-methylglutaryl-CoA degradation in Lichtheimia corymbifera JMRC:FSU:9682

Class: Metabolic intermediate metabolism. Proteins placed by automatic annotation (unreviewed entries).

Sub-pathway: acetoacetate from (S)-3-hydroxy-3-methylglutaryl-CoA
Step 1 of 1: hydroxymethylglutaryl-CoA lyase (EC 4.1.3.4). Genes: LCOR_12283.1 (A0A068SGP8)
  (3S)-3-hydroxy-3-methylglutaryl-CoA = acetoacetate + acetyl-CoA [RHEA:24404]
